N(7)-methylguanine-tRNA biosynthesis in Bathymodiolus thermophilus thioautotrophic gill symbiont

Class: tRNA modification. Proteins placed by automatic annotation (unreviewed entries).

Member: tRNA (guanine(46)-N(7))-methyltransferase (EC 2.1.1.33). Genes: trmB (THERMOS_897, A0A8H9CFF8)
  guanosine(46) in tRNA + S-adenosyl-L-methionine = N(7)-methylguanosine(46) in tRNA + S-adenosyl-L-homocysteine [RHEA:42708]
